Organism: Magnolia biondii
Source: MapMan bin assignment (PLAZA 5.0)

Genes assigned to this bin (1):
- MBI07_g03077_MAGBIO

MapMan bin: Coenzyme metabolism > molybdenum cofactor biosynthesis > molybdenum ion insertion > bifunctional molybdopterin adenylyltransferase and molybdenumtransferase (CNX1)
Identifier: 7.1.3.1
Parent bin: Coenzyme metabolism > molybdenum cofactor biosynthesis > molybdenum ion insertion
